Organism: Psychrobacter sanguinis. Proteins placed by automatic annotation (unreviewed entries).

Sub-pathway: protoheme from protoporphyrin-IX
Step 1 of 1: protoporphyrin ferrochelatase (EC 4.98.1.1); coproporphyrin ferrochelatase (EC 4.99.1.9). Genes: hemH (GB996_10055, A0A844M3N4)
  heme b + 2 H(+) = protoporphyrin IX + Fe(2+) [RHEA:22584]
  Fe-coproporphyrin III + 2 H(+) = coproporphyrin III + Fe(2+) [RHEA:49572]

Pathway: protoheme biosynthesis (porphyrin-containing compound metabolism) in Psychrobacter sanguinis.
